Gut microbiome atlas model msp_0119: Sulfur metabolism
Organism: unclassified Acidaminococcaceae (metagenomic species pangenome msp_0119)
4 reactions.
The model file names no subsystems; reactions are grouped by the subsystem or pathway that their identifiers have in BiGG, VMH, KEGG or MetaCyc, so a group may be only a fragment of its pathway.

- H2O + 3-phosphoadenylylsulfate => Phosphate + H+ + APS in the cytosol. 3'-Phospho-5'-adenylyl sulfate 3'(2')-phosphohydrolase (EC 3.1.3.7), no gene assigned.
- H2O + O2 + S => H+ + Sulfite in the cytosol. Sulfur:oxygen oxidoreductase (EC 1.13.11.18), no gene assigned.
- H2O + O2 + Sulfite => H2O2 + Sulfate + H+ in the cytosol. Sulfite:oxygen oxidoreductase (EC 1.8.3.1), no gene assigned.
- Sulfite + Thiocyanate => HCN + H2S2O3 in the cytosol. thiosulfate:cyanide sulfurtranserase (EC 2.8.1.1), no gene assigned.